N(7)-methylguanine-tRNA biosynthesis in Marchantia polymorpha subsp. ruderalis

Class: tRNA modification. Proteins placed by automatic annotation (unreviewed entries).

Member: tRNA (guanine(46)-N(7))-methyltransferase (EC 2.1.1.33). Genes: AXG93_2253s1190 (A0A176VS63)
  guanosine(46) in tRNA + S-adenosyl-L-methionine = N(7)-methylguanosine(46) in tRNA + S-adenosyl-L-homocysteine [RHEA:42708]
Other members. Genes: AXG93_2956s1310 (A0A176WB24)
